EMBL GEMs Desulfovibrio fairfieldensis CCUG 45958: Transport, extracellular
Organism: Desulfovibrio fairfieldensis CCUG 45958
32 reactions and 20 genes.
The model file names no subsystems; reactions are grouped by the subsystem or pathway that their identifiers have in BiGG, VMH, KEGG or MetaCyc, so a group may be only a fragment of its pathway.

1. 4 aminobutyrate reversible transport in via proton symport
   4-Aminobutanoate [extracellular space] + H+ [extracellular space] <-> 4-Aminobutanoate [cytosol] + H+ [cytosol]

2. Acetaldehyde reversible transport
   Acetaldehyde [extracellular space] <-> Acetaldehyde [cytosol]
   Genes: none (spontaneous)

3. L alanine reversible transport via proton symport
   L-Alanine [extracellular space] + H+ [extracellular space] <-> L-Alanine [cytosol] + H+ [cytosol]
   Genes: WP_062251493.1 or WP_062254223.1

4. Alanine-Sodium symporter
   L-Alanine [extracellular space] + Sodium [extracellular space] -> L-Alanine [cytosol] + Sodium [cytosol]
   Genes: WP_062254223.1

5. ARGtiDF
   L-Arginine [extracellular space] <-> L-Arginine [cytosol]
   Genes: WP_062252934.1

6. Citrate transport via sodium symport
   Citrate [extracellular space] + Sodium [extracellular space] -> Citrate [cytosol] + Sodium [cytosol]
   Genes: WP_083522095.1

7. CO2 transporter via diffusion
   CO2 [extracellular space] <-> CO2 [cytosol]
   Genes: none (spontaneous)

8. D lactate transport via proton symport
   H+ [extracellular space] + D-Lactate [extracellular space] <-> H+ [cytosol] + D-Lactate [cytosol]
   Genes: WP_062253310.1 or WP_062254338.1

9. Ethanolamine transport via diffusion  extracellular
   Ethanolamine [extracellular space] <-> Ethanolamine [cytosol]

10. Glycolate transport via proton symport, reversible
   Glycolate [extracellular space] + H+ [extracellular space] <-> Glycolate [cytosol] + H+ [cytosol]
   Genes: WP_062254338.1

11. Glycine reversible transport via proton symport
   Glycine [extracellular space] + H+ [extracellular space] <-> Glycine [cytosol] + H+ [cytosol]
   Genes: WP_062251493.1 or WP_062254223.1

12. Guanine reversible transport via proton symport
   Guanine [extracellular space] + H+ [extracellular space] -> Guanine [cytosol] + H+ [cytosol]
   Genes: WP_062254588.1

13. H2O transport via diffusion
   H2O [extracellular space] <-> H2O [cytosol]
   Genes: none (spontaneous)

14. H2St
   Hydrogen sulfide [extracellular space] <-> Hydrogen sulfide [cytosol]
   Genes: none (spontaneous)

15. Hypoxanthine reversible transport via proton symport
   H+ [extracellular space] + Hypoxanthine [extracellular space] -> H+ [cytosol] + Hypoxanthine [cytosol]
   Genes: WP_062254588.1

16. Indole transport via proton symport, reversible
   H+ [extracellular space] + Indole [extracellular space] <-> H+ [cytosol] + Indole [cytosol]
   Genes: WP_008684664.1

17. Potassium reversible transport  via proton symport
   H+ [extracellular space] + Potassium [extracellular space] -> H+ [cytosol] + Potassium [cytosol]
   Genes: WP_008685441.1 or WP_062251979.1 or (WP_008685441.1 and WP_062251451.1)

18. L lactate reversible transport via proton symport
   H+ [extracellular space] + L-Lactate [extracellular space] <-> H+ [cytosol] + L-Lactate [cytosol]
   Genes: WP_062254338.1

19. LYStiDF
   L-Lysine [extracellular space] <-> L-Lysine [cytosol]
   Genes: WP_062252934.1

20. Sodium proton antiporter  HNA is 11
   Sodium [cytosol] + H+ [extracellular space] -> H+ [cytosol] + Sodium [extracellular space]
   Genes: WP_062253542.1

21. Ammonia reversible transport
   Ammonium [extracellular space] <-> Ammonium [cytosol]
   Genes: WP_062251761.1 (can also be spontaneous)

22. NO transport (diffusion)
   Nitric oxide [extracellular space] <-> Nitric oxide [cytosol]

23. O2 transport  diffusion
   O2 [extracellular space] <-> O2 [cytosol]
   Genes: none (spontaneous)

24. Ornithine transport via diffusion
   Ornithine [extracellular space] <-> Ornithine [cytosol]
   Genes: WP_062252934.1

25. Phosphate reversible transport via symport
   H+ [extracellular space] + Phosphate [extracellular space] <-> H+ [cytosol] + Phosphate [cytosol]
   Genes: WP_008681890.1

26. L proline reversible transport via proton symport
   H+ [extracellular space] + L-Proline [extracellular space] <-> H+ [cytosol] + L-Proline [cytosol]
   Genes: WP_035061110.1 or WP_062251452.1 or WP_062252115.1 or WP_062254805.1

27. Na+/Proline-L symporter
   Sodium [extracellular space] + L-Proline [extracellular space] -> Sodium [cytosol] + L-Proline [cytosol]
   Genes: WP_062251452.1

28. SO4t4 2
   2 Sodium [extracellular space] + Sulfate [extracellular space] -> 2 Sodium [cytosol] + Sulfate [cytosol]
   Genes: WP_062254470.1

29. Succinate transport via proton symport
   H+ [extracellular space] + Succinate [extracellular space] <-> H+ [cytosol] + Succinate [cytosol]

30. Uracil transport via facilated diffusion
   Uracil [extracellular space] <-> Uracil [cytosol]
   Genes: WP_062251747.1

31. Urea transport via facilitate diffusion
   Urea [extracellular space] <-> Urea [cytosol]

32. Xanthosine transport in via proton symport
   H+ [extracellular space] + Xanthosine [extracellular space] <-> H+ [cytosol] + Xanthosine [cytosol]

Genes: WP_062251493.1, WP_062254223.1, WP_062252934.1, WP_083522095.1, WP_062253310.1, WP_062254338.1, WP_062254588.1, WP_008684664.1, WP_008685441.1, WP_062251979.1, WP_062251451.1, WP_062253542.1, WP_062251761.1, WP_008681890.1, WP_035061110.1, WP_062251452.1, WP_062252115.1, WP_062254805.1, WP_062254470.1, WP_062251747.1